L-isoleucine biosynthesis in Pantoea deleyi

Class: Amino-acid biosynthesis. Proteins placed by automatic annotation (unreviewed entries).

Sub-pathway: 2-oxobutanoate from L-threonine
Step 1 of 1: threonine ammonia-lyase (EC 4.3.1.19). Genes: ilvA (FJW01_21885, A0A506PRY4)
  L-threonine = 2-oxobutanoate + NH4(+) [RHEA:22108]

Sub-pathway: L-isoleucine from 2-oxobutanoate
Step 1 of 4: acetolactate synthase (EC 2.2.1.6). Genes: FJW01_21905 (A0A506PSJ9), ilvI (FJW01_08580, A0A506Q9K8), ilvN (FJW01_08575, A0A506QAC7)
  2 pyruvate + H(+) = (2S)-2-acetolactate + CO2 [RHEA:25249]
Step 2 of 4: ketol-acid reductoisomerase (NADP(+)) (EC 1.1.1.86); ketol-acid reductoisomerase [NAD(P)(+)] (EC 1.1.1.383). Genes: ilvC (FJW01_21875, A0A506PR28)
  (2R)-2,3-dihydroxy-3-methylbutanoate + NADP(+) = (2S)-2-acetolactate + NADPH + H(+) [RHEA:22068]
  (2R,3R)-2,3-dihydroxy-3-methylpentanoate + NADP(+) = (S)-2-ethyl-2-hydroxy-3-oxobutanoate + NADPH + H(+) [RHEA:13493]
Step 3 of 4: dihydroxy-acid dehydratase (EC 4.2.1.9). Genes: ilvD (FJW01_21890, A0A506PRL1)
  (2R,3R)-2,3-dihydroxy-3-methylpentanoate = (S)-3-methyl-2-oxopentanoate + H2O [RHEA:27694]
  (2R)-2,3-dihydroxy-3-methylbutanoate = 3-methyl-2-oxobutanoate + H2O [RHEA:24809]
Step 4 of 4: branched-chain-amino-acid transaminase (EC 2.6.1.42). Genes: ilvE (FJW01_21895, A0A506PVJ4)
  L-isoleucine + 2-oxoglutarate = (S)-3-methyl-2-oxopentanoate + L-glutamate [RHEA:24801]
  L-valine + 2-oxoglutarate = 3-methyl-2-oxobutanoate + L-glutamate [RHEA:24813]
  L-leucine + 2-oxoglutarate = 4-methyl-2-oxopentanoate + L-glutamate [RHEA:18321]
